L-serine biosynthesis in Geococcyx californianus

Class: Amino-acid biosynthesis. Proteins placed by automatic annotation (unreviewed entries).

Sub-pathway: L-serine from 3-phospho-D-glycerate
Step 2 of 3: phosphoserine transaminase (EC 2.6.1.52). Genes: Psat1 (GEOCAL_R02198, A0A7K4J0H3)
  O-phospho-L-serine + 2-oxoglutarate = 3-phosphooxypyruvate + L-glutamate [RHEA:14329]
Step 3 of 3: phosphoserine phosphatase (EC 3.1.3.3). Genes: Psph (GEOCAL_R04792, A0A7K4IWR3)
  O-phospho-D-serine + H2O = D-serine + phosphate [RHEA:24873]
  O-phospho-L-serine + H2O = L-serine + phosphate [RHEA:21208]
